# Endocytosis - Arachis ipaensis
KEGG pathway aip04144
Organism: Arachis ipaensis (Eukaryotes > Plants > Eudicots > Pea family)
Genes are placed on KEGG's reference pathway by orthology. The organism may not use every step.
Class: Cellular Processes > Transport and catabolism

Endocytosis is a mechanism for cells to remove ligands, nutrients, and plasma membrane (PM) proteins, and lipids from the cell surface, bringing them into the cell interior. Transmembrane proteins entering through clathrin-dependent endocytosis (CDE) have sequences in their cytoplasmic domains that bind to the APs (adaptor-related protein complexes) and enable their rapid removal from the PM. In addition to APs and clathrin, there are numerous accessory proteins including dynamin. Depending on the various proteins that enter the endosome membrane, these cargoes are sorted to distinct destinations. Some cargoes, such as nutrient receptors, are recycled back to the PM. Ubiquitylated membrane proteins, such as activated growth-factor receptors, are sorted into intraluminal vesicles and eventually end up in the lysosome lumen via multivesicular endosomes (MVEs). There are distinct mechanisms of clathrin-independent endocytosis (CIE) depending upon the cargo and the cell type.

## Interactions and regulation (reference wiring, genes placed by orthology)
  VPS60.1 binds 107612786 [VPS4]/107629321 [VPS4].
  107612786 [VPS4]/107629321 [VPS4] binds EXT-LIKE.
  107646014 [CHMP7] binds SNF7.1/107645760 [CHMP4A_B].
  SNF7.1/107645760 [CHMP4A_B] binds 107617940 [PDCD6IP] group (107617940 [PDCD6IP], 107624370 [PDCD6IP], 107624379 [PDCD6IP], 107624089 [PDCD6IP], 107645373 [PDCD6IP], 107645372 [PDCD6IP], 107645292 [PDCD6IP], 107606426 [PDCD6IP], 107606428 [PDCD6IP], 107623788 [PDCD6IP], 110263531 [PDCD6IP], 107645481 [PDCD6IP], 107645498 [PDCD6IP], 107647770 [PDCD6IP], 107647818 [PDCD6IP], 107626670 [PDCD6IP], 107626671 [PDCD6IP], 107624111 [PDCD6IP], 107631953 [PDCD6IP], 107624082 [PDCD6IP], 107645181 [PDCD6IP], 107645281 [PDCD6IP], 107646222 [PDCD6IP]).
  107645216 [CHMP1]/107614155 [CHMP1] binds the complex of 107612786 [VPS4]/107629321 [VPS4] + EXT-LIKE and 107630484 [CHMP2A] group (107630484 [CHMP2A], 107630555 [CHMP2A], 107620548 [CHMP2A], 107625016 [CHMP2B], 107646198 [CHMP2B], 110271613 [CHMP2B]).

## Genes
  107606093: phosphatidylinositol 4-phosphate 5-kinase 1 [K00889; EC 2.7.1.68]
  107626455: phosphatidylinositol 4-phosphate 5-kinase 9 [K00889; EC 2.7.1.68]
  107631720: phosphatidylinositol 4-phosphate 5-kinase 7 [K00889; EC 2.7.1.68]
  107611597: phosphatidylinositol 4-phosphate 5-kinase 6 [K00889; EC 2.7.1.68]
  107630903: phosphatidylinositol 4-phosphate 5-kinase 1 [K00889; EC 2.7.1.68]
  107646307: phosphatidylinositol 4-phosphate 5-kinase 4-like [K00889; EC 2.7.1.68]
  107648737: phosphatidylinositol 4-phosphate 5-kinase 9 isoform X1 [K00889; EC 2.7.1.68]
  107624006: LOW QUALITY PROTEIN: phosphatidylinositol 4-phosphate 5-kinase 7 [K00889; EC 2.7.1.68]
  107623436: phosphatidylinositol 4-phosphate 5-kinase 2 [K00889; EC 2.7.1.68]
  107621226: phosphatidylinositol 4-phosphate 5-kinase 6-like [K00889; EC 2.7.1.68]
  107612612: phosphatidylinositol 4-phosphate 5-kinase 1-like [K00889; EC 2.7.1.68]
  PLDDELTA (107642538): phospholipase D delta isoform X1 [K01115; EC 3.1.4.4]
  107639028: phospholipase D zeta 1 isoform X1 [K01115; EC 3.1.4.4]
  107614526: phospholipase D alpha 1 [K01115; EC 3.1.4.4]
  PLDEPSILON (107612704): phospholipase D alpha 4 [K01115; EC 3.1.4.4]
  107617626: LOW QUALITY PROTEIN: phospholipase D alpha 1-like [K01115; EC 3.1.4.4]
  107618309: phospholipase D alpha 1 [K01115; EC 3.1.4.4]
  107607504: phospholipase D delta-like [K01115; EC 3.1.4.4]
  107627883: phospholipase D gamma 1-like isoform X1 [K01115; EC 3.1.4.4]
  PLDP1 (107614510): phospholipase D zeta 1 isoform X1 [K01115; EC 3.1.4.4]
  107637512: phospholipase D delta-like [K01115; EC 3.1.4.4]
  107639808: phospholipase D beta 2 [K01115; EC 3.1.4.4]
  107615403: phospholipase D zeta 2 [K01115; EC 3.1.4.4]
  107642976: phospholipase D gamma 1 [K01115; EC 3.1.4.4]
  107614887: phospholipase D alpha 4-like [K01115; EC 3.1.4.4]
  107623589: phospholipase D alpha 1 [K01115; EC 3.1.4.4]
  107632748: phospholipase D alpha 1 [K01115; EC 3.1.4.4]
  107633570: phospholipase D alpha 1-like [K01115; EC 3.1.4.4]
  107634518: phospholipase D alpha 1 isoform X2 [K01115; EC 3.1.4.4]
  107635449: phospholipase D alpha 1-like [K01115; EC 3.1.4.4]
  107631728: phospholipase D delta-like [K01115; EC 3.1.4.4]
  107635788: dynamin-2A [K01528; EC 3.6.5.5]
  107612766: dynamin-2B [K01528; EC 3.6.5.5]
  107608689: clathrin heavy chain 2 [K04646]
  107609482: clathrin heavy chain 1-like [K04646]
  107622415: clathrin heavy chain 1 [K04646]
  107612889: AP-2 complex subunit alpha-1 [K11824]
  107629295: AP-2 complex subunit alpha-1 [K11824]
  107628461: AP-2 complex subunit mu [K11826]
  107645313: AP-2 complex subunit sigma isoform X2 [K11827]
  107605559: clathrin interactor EPSIN 1 [K12471]
  107629105: epsin-3 [K12471]
  107635675: epsin-3 [K12471]
  107617245: epsin-1 [K12471]
  107617755: clathrin interactor EPSIN 3 isoform X1 [K12471]
  107635758: clathrin interactor EPSIN 3 isoform X1 [K12471]
  107605113: epidermal growth factor receptor substrate 15-like 1 isoform X2 [K12472]
  107643748: senescence/dehydration-associated protein At3g51250 [K19366]
  107628770: protein EARLY-RESPONSIVE TO DEHYDRATION 7, chloroplastic [K19366]
  107628753: senescence/dehydration-associated protein At3g51250 [K19366]
  ARP2 (107604996): actin-related protein 2 [K17260]
  DIS1 (107613438): actin-related protein 3 [K18584]
  107632723: actin-related protein 2/3 complex subunit 1A [K05757]
  107607448: uncharacterized protein LOC107607448 [K05758]
  DIS2 (107626339): actin-related protein 2/3 complex subunit 2A [K05758]
  ARPC2B (107625254): actin-related protein 2/3 complex subunit 2B isoform X1 [K05758]
  ARPC3 (107640541): actin-related protein 2/3 complex subunit 3 [K05756]
  ARPC4 (107629443): actin-related protein 2/3 complex subunit 4 [K05755]
  107624791: actin-related protein 2/3 complex subunit 5A [K05754]
  107638502: stromal 70 kDa heat shock-related protein, chloroplastic [K03283]
  107614624: heat shock 70 kDa protein 5-like [K03283]
  107610505: heat shock cognate 70 kDa protein-like [K03283]
  107629112: heat shock cognate 70 kDa protein 2 [K03283]
  107641377: heat shock 70 kDa protein [K03283]
  110262481: heat shock 70 kDa protein 18-like [K03283]
  110262419: heat shock cognate 70 kDa protein-like [K03283]
  107637452: heat shock cognate 70 kDa protein [K03283]
  107622488: heat shock 70 kDa protein [K03283]
  107620744: heat shock cognate 70 kDa protein-like [K03283]
  107614717: heat shock cognate 70 kDa protein-like [K03283]
  107614718: heat shock cognate 70 kDa protein-like [K03283]
  107614721: heat shock cognate 70 kDa protein-like [K03283]
  107635654: heat shock 70 kDa protein 18 isoform X1 [K03283]
  110262339: probable mediator of RNA polymerase II transcription subunit 37c [K03283]
  107635656: heat shock cognate 70 kDa protein 2 [K03283]
  107635666: probable mediator of RNA polymerase II transcription subunit 37c [K03283]
  107635667: probable mediator of RNA polymerase II transcription subunit 37c [K03283]
  107618252: heat shock 70 kDa protein [K03283]
  107635797: stromal 70 kDa heat shock-related protein, chloroplastic-like [K03283]
  107648185: probable mediator of RNA polymerase II transcription subunit 37c [K03283]
  107637461: heat shock cognate 70 kDa protein-like isoform X1 [K03283]
  HSP70B (107617644): heat shock 70 kDa protein 5 [K03283]
  107637459: heat shock cognate 70 kDa protein-like [K03283]
  107635668: probable mediator of RNA polymerase II transcription subunit 37c [K03283]
  CPA (107645915): F-actin-capping protein subunit alpha isoform X2 [K10364]
  CPB (107618332): probable F-actin-capping protein subunit beta [K10365]
  107613800: vacuolar protein sorting-associated protein 29 [K18467]
  107608764: vacuolar protein sorting-associated protein 29 [K18467]
  107618138: vacuolar protein sorting-associated protein 26A [K18466]
  107642560: vacuolar protein sorting-associated protein 35A isoform X1 [K18468]
  107645321: vacuolar protein sorting-associated protein 35B isoform X2 [K18468]
  AMSH3 (107639014): LOW QUALITY PROTEIN: AMSH-like ubiquitin thioesterase 3 [K11866; EC 3.4.19.12]
  AMSH2 (107643356): AMSH-like ubiquitin thioesterase 2 isoform X1 [K11866; EC 3.4.19.12]
  107627335: AMSH-like ubiquitin thioesterase 3 [K11866; EC 3.4.19.12]
  AMSH1 (107630336): AMSH-like ubiquitin thioesterase 1 [K11866; EC 3.4.19.12]
  107644287: AMSH-like ubiquitin thioesterase 1 isoform X2 [K11866; EC 3.4.19.12]
  107628898: ras-related protein Rab7 [K07897; EC 3.6.5.2]
  107620777: ras-related protein Rab7-like [K07897; EC 3.6.5.2]
  107617611: ras-related protein Rab7 isoform X1 [K07897; EC 3.6.5.2]
  107611097: ras-related protein Rab7-like [K07897; EC 3.6.5.2]
  107644988: ras-related protein Rab7 [K07897; EC 3.6.5.2]
  107609285: ras-related protein Rab7 [K07897; EC 3.6.5.2]
  RABG3D (107617258): ras-related protein Rab7 [K07897; EC 3.6.5.2]
  107634660: ras-related protein Rab7 isoform X1 [K07897; EC 3.6.5.2]
  107612081: ras-related protein Rab7-like [K07897; EC 3.6.5.2]
  107632506: protein ELC-like [K12183]
  107623993: vacuolar protein sorting-associated protein 28 homolog 1 [K12184]
  107631045: vacuolar protein sorting-associated protein 28 homolog 2 [K12184]
  107626441: vacuolar protein-sorting-associated protein 37 homolog 2 [K12185]
  107648766: vacuolar protein-sorting-associated protein 37 homolog 1 [K12185]
  VPS22 (107625162): vacuolar protein sorting-associated protein 22 homolog 1 [K12188]
  107605662: vacuolar protein sorting-associated protein 36 [K12190]
  VPS25 (107642368): vacuolar protein sorting-associated protein 25 [K12189]
  107612835: vacuolar protein sorting-associated protein 20 homolog 2 [K12195]
  107634617: vacuolar protein sorting-associated protein 20 homolog 2-like isoform X2 [K12195]
  SNF7.1 (107644467): vacuolar protein sorting-associated protein 32 homolog 2 [K12194]
  107645760: vacuolar protein sorting-associated protein 32 homolog 2 isoform X1 [K12194]
  107619014: vacuolar protein sorting-associated protein 24 homolog 1 isoform X1 [K12193]
  107629267: vacuolar protein sorting-associated protein 24 homolog 1 [K12193]
  107630484: vacuolar protein sorting-associated protein 2 homolog 1 [K12191]
  107630555: vacuolar protein sorting-associated protein 2 homolog 2 isoform X1 [K12191]
  107620548: vacuolar protein sorting-associated protein 2 homolog 1 [K12191]
  107625016: vacuolar protein sorting-associated protein 2 homolog 3 [K12192]
  107646198: vacuolar protein sorting-associated protein 2 homolog 3 [K12192]
  110271613: vacuolar protein sorting-associated protein 2 homolog 3-like [K12192]
  107646014: uncharacterized protein LOC107646014 [K15053]
  107612786: protein SUPPRESSOR OF K(+) TRANSPORT GROWTH DEFECT 1 [K12196]
  107629321: protein SUPPRESSOR OF K(+) TRANSPORT GROWTH DEFECT 1 [K12196]
  EXT-LIKE (107609323): protein HOMOLOG OF MAMMALIAN LYST-INTERACTING PROTEIN 5 [K12199]
  107645216: ESCRT-related protein CHMP1B [K12197]
  107614155: ESCRT-related protein CHMP1B-like [K12197]
  VPS60.1 (107618607): charged multivesicular body protein 5 [K12198]
  107617940: ALG-2 interacting protein X isoform X1 [K12200]
  107624370: uncharacterized protein LOC107624370 [K12200]
  107624379: uncharacterized protein LOC107624379 [K12200]
  107624089: uncharacterized protein LOC107624089 [K12200]
  107645373: uncharacterized protein LOC107645373 [K12200]
  107645372: uncharacterized protein LOC107645372 [K12200]
  107645292: uncharacterized protein LOC107645292 isoform X1 [K12200]
  107606426: uncharacterized protein LOC107606426 [K12200]
  107606428: uncharacterized protein LOC107606428 isoform X2 [K12200]
  107623788: uncharacterized protein LOC107623788 [K12200]
  110263531: uncharacterized protein LOC110263531 [K12200]
  107645481: uncharacterized protein LOC107645481 [K12200]
  107645498: uncharacterized protein LOC107645498 [K12200]
  107647770: uncharacterized protein LOC107647770 [K12200]
  107647818: pH-response regulator protein palA/RIM20 [K12200]
  107626670: uncharacterized protein LOC107626670 [K12200]
  107626671: uncharacterized protein LOC107626671 [K12200]
  107624111: uncharacterized protein LOC107624111 [K12200]
  107631953: pH-response regulator protein palA/RIM20 [K12200]
  107624082: uncharacterized protein LOC107624082 isoform X1 [K12200]
  107645181: uncharacterized protein LOC107645181 [K12200]
  107645281: uncharacterized protein LOC107645281 isoform X3 [K12200]
  107646222: uncharacterized protein LOC107646222 isoform X1 [K12200]
  107630620: maspardin [K19367]
  SNX1 (107626376): sorting nexin 1 [K17917]
  107634377: ras-related protein Rab5-like isoform X1 [K07888]
  107613767: ras-related protein RHN1-like isoform X1 [K07888]
  107609384: ras-related protein RHN1 isoform X2 [K07889]
  107613053: ras-related protein RHN1 isoform X1 [K07889]
  107623377: ras-related protein RABF2a isoform X1 [K07889]
  107631406: ras-related protein RHN1 [K07889]
  107609019: EH domain-containing protein 1 isoform X1 [K12483]
  107609020: EH domain-containing protein 1-like isoform X1 [K12483]
  107638669: EH domain-containing protein 2 [K12483]
  107636569: EH domain-containing protein 1 isoform X1 [K12483]
  107623297: vacuolar protein sorting-associated protein 45 homolog [K12479]
  VPS45 (107605964): vacuolar protein sorting-associated protein 45 homolog [K12479]
  107632348: ras-related protein RABE1c-like [K07901]
  107648216: ras-related protein RABE1a [K07901]
  107648739: ras-related protein RABE1d [K07901]
  107613519: ras-related protein RABE1c [K07901]
  107618028: ras-related protein RABE1a [K07901]
  107613302: ras-related protein Rab11D isoform X2 [K07904]
  107623863: ras-related protein RABA3 [K07904]
  RABA4B (107631682): ras-related protein Rab11A [K07904]
  RAB11C (107638509): ras-related protein RABA2a [K07904]
  107646101: ras-related protein RABA3 [K07904]
  107629044: ras-related protein Rab11C [K07904]
  107612954: ras-related protein RGP1 [K07904]
  107613485: ras-related protein RABA1b [K07904]
  107625484: ras-related protein RABA4d [K07904]
  107646270: ras-related protein RABA4d [K07904]
  107608136: ras-related protein Rab2BV-like [K07904]
  107635774: ras-related protein RABA5e [K07904]
  107634666: ras-related protein Rab2BV-like [K07904]
  RABA5A (107618221): ras-related protein RABA5a [K07904]
  107629801: ras-related protein RABA1f [K07904]
  107613038: ras-related protein RABA1f [K07904]
  107613979: ras-related protein RABA1f [K07904]
  107631183: ras-related protein RABA1f [K07904]
  107637859: probable ADP-ribosylation factor GTPase-activating protein AGD15 isoform X1 [K12486]
  107641045: probable ADP-ribosylation factor GTPase-activating protein AGD15 [K12486]
  107611604: probable ADP-ribosylation factor GTPase-activating protein AGD11 [K12486]
  107623751: probable ADP-ribosylation factor GTPase-activating protein AGD11 isoform X1 [K12486]
  107632126: ADP-ribosylation factor GTPase-activating protein AGD12 isoform X1 [K12486]
  AGD5 (107613152): probable ADP-ribosylation factor GTPase-activating protein AGD5 [K12486]
  107638846: probable ADP-ribosylation factor GTPase-activating protein AGD13 [K12486]
  SFC (107635578): ADP-ribosylation factor GTPase-activating protein AGD3 [K12489]
  107628741: ADP-ribosylation factor GTPase-activating protein AGD2 isoform X1 [K12489]
  107630862: ADP-ribosylation factor GTPase-activating protein AGD3 [K12489]
  107614467: ADP-ribosylation factor GTPase-activating protein AGD1 isoform X1 [K12489]
  107648168: probable ADP-ribosylation factor GTPase-activating protein AGD6 [K12492]
  107625143: ADP-ribosylation factor GTPase-activating protein AGD7 [K12492]
  107642319: probable ADP-ribosylation factor GTPase-activating protein AGD8 [K12493]
  107630639: probable ADP-ribosylation factor GTPase-activating protein AGD8 [K12493]
  107627834: brefeldin A-inhibited guanine nucleotide-exchange protein 2 [K18442]
  107631941: brefeldin A-inhibited guanine nucleotide-exchange protein 1 isoform X1 [K18442]
  107639133: brefeldin A-inhibited guanine nucleotide-exchange protein 2 [K18442]
  107631290: ARF guanine-nucleotide exchange factor GNOM-like [K18443]
  107631291: ARF guanine-nucleotide exchange factor GNOM [K18443]
  GNL2 (107641258): ARF guanine-nucleotide exchange factor GNL2 [K18443]
  107609441: ARF guanine-nucleotide exchange factor GNOM-like [K18443]
  107627172: ADP-ribosylation factor 1 isoform X1 [K07937]
  107646048: ADP-ribosylation factor isoform X1 [K07937]
  107631325: ADP-ribosylation factor 2 [K07937]
  107643365: LOW QUALITY PROTEIN: ADP-ribosylation factor [K07937]
  107644523: ADP-ribosylation factor 1 [K07937]
  ARFB1A (107617238): ADP-ribosylation factor 1 [K07937]
  107618450: ADP-ribosylation factor 2 [K07937]
  107629535: ADP-ribosylation factor [K07937]
  107643179: ADP-ribosylation factor isoform X1 [K07937]
